Glycine biosynthesis in Roseovarius atlanticus

Class: Amino-acid biosynthesis. Proteins placed by automatic annotation (unreviewed entries).

Sub-pathway: glycine from L-serine
Step 1 of 1: glycine hydroxymethyltransferase (EC 2.1.2.1). Genes: glyA (XM53_19640, A0A0T5NP97)
  (6R)-5,10-methylene-5,6,7,8-tetrahydrofolate + glycine + H2O = (6S)-5,6,7,8-tetrahydrofolate + L-serine [RHEA:15481]
